# RNA polymerase - Montipora foliosa
KEGG pathway mfoo03020
Organism: Montipora foliosa (Eukaryotes > Animals > other Eumetazoa > Cnidarians)
Derived from the reference map by orthology, which does not show that the pathway is active here.
Only part of this genome's gene assignments is listed here.
Class: Genetic Information Processing > Transcription

## Genes
- 137973464: DNA-directed RNA polymerase I subunit RPA1 [K02999; EC 2.7.7.6]
- 137982945: DNA-directed RNA polymerase I subunit RPA12 [K03000]
- 138012485: DNA-directed RNA polymerase I subunit RPA2 [K03002; EC 2.7.7.6]
- 137969944: DNA-directed RNA polymerase I subunit RPA43 [K03004]
- 138000112: DNA-directed RNA polymerase I subunit RPA49 [K03005]
- 137992060: DNA-directed RNA polymerase II subunit RPB11 [K03008]
- 138007333: DNA-directed RNA polymerase II subunit RPB2 [K03010; EC 2.7.7.6]
- 137974961: DNA-directed RNA polymerase II subunit RPB3 [K03011]
- 137995590: DNA-directed RNA polymerase II subunit RPB4 [K03012]
- 137972547: DNA-directed RNA polymerases I, II, and III subunit RPABC1 [K03013]
- 137974330: DNA-directed RNA polymerases I, II, and III subunit RPABC2 [K03014]
- 137979729: DNA-directed RNA polymerase II subunit RPB7 [K03015]
- 137982210: DNA-directed RNA polymerases I, II, and III subunit RPABC3 [K03016]
- 138003735: DNA-directed RNA polymerase III subunit RPC1 [K03018; EC 2.7.7.6]
- 138004455: DNA-directed RNA polymerase III subunit RPC11 [K03019]
- 138000106: DNA-directed RNA polymerases I and III subunit RPAC2 [K03020]
- 138003175: DNA-directed RNA polymerase III subunit RPC2 [K03021; EC 2.7.7.6]
- 137972156: DNA-directed RNA polymerase III subunit RPC8 [K03022]
- 137991988: DNA-directed RNA polymerase III subunit RPC3 [K03023]
- 137992088: DNA-directed RNA polymerase III subunit RPC7 [K03024]
- 137979611: DNA-directed RNA polymerase III subunit RPC6 [K03025]
- 138001191: DNA-directed RNA polymerase III subunit RPC4 [K03026]
- 137980539: DNA-directed RNA polymerases I and III subunit RPAC1 [K03027]
- 137969756: DNA-directed RNA polymerase III subunit RPC5 [K14721]
- 137977462: DNA-directed RNA polymerase III subunit RPC9 [K25304]
